Phosphatidylethanolamine biosynthesis in Roseibium album

Class: Phospholipid metabolism. Proteins placed by automatic annotation (unreviewed entries).

Sub-pathway: phosphatidylethanolamine from CDP-diacylglycerol
Step 2 of 2: phosphatidylserine decarboxylase (EC 4.1.1.65). Genes: psd (LA5096_04353, A0A0M7AL48)
  a 1,2-diacyl-sn-glycero-3-phospho-L-serine + H(+) = a 1,2-diacyl-sn-glycero-3-phosphoethanolamine + CO2 [RHEA:20828]
